One subsystem of EMBL GEMs Shewanella piezotolerans WP3, a genome-scale metabolic model of Shewanella piezotolerans WP3: 33 reactions and 32 genes.
The model file names no subsystems; reactions are grouped by the subsystem or pathway that their identifiers have in BiGG, VMH, KEGG or MetaCyc, so a group may be only a fragment of its pathway.

1. 4-aminobutyrate transaminase, EC 2.6.1.19
   4-Aminobutanoate + 2-Oxoglutarate -> L-Glutamate + Succinic semialdehyde  (cytosol)
   Genes: WP_020911152.1

2. N-acetylglutamate synthase, EC 2.3.1.1
   Acetyl-CoA + L-Glutamate -> N-Acetyl-L-glutamate + CoA + H+  (cytosol)
   Genes: WP_020912318.1

3. Acetylglutamate kinase, EC 2.7.2.8
   N-Acetyl-L-glutamate + ATP -> N-Acetyl-L-glutamyl 5-phosphate + ADP  (cytosol)
   Genes: WP_020912174.1

4. N-acetyl-g-glutamyl-phosphate reductase, EC 1.2.1.38
   N-Acetyl-L-glutamate 5-semialdehyde + NADP+ + Phosphate <-> N-Acetyl-L-glutamyl 5-phosphate + H+ + NADPH  (cytosol)
   Genes: WP_020912173.1

5. Acetylornithine transaminase, EC 2.6.1.11
   N2-Acetyl-L-ornithine + 2-Oxoglutarate <-> N-Acetyl-L-glutamate 5-semialdehyde + L-Glutamate  (cytosol)
   Genes: WP_020910940.1

6. N-acetylornithine deacetylase
   N-Acetyl-L-glutamate 5-semialdehyde + H2O -> Acetate + L-Glutamate 5-semialdehyde  (cytosol)
   Genes: WP_020912172.1

7. L-glutamate 5-semialdehyde dehydratase (spontaneous)
   L-Glutamate 5-semialdehyde -> 1-Pyrroline-5-carboxylate + H+ + H2O  (cytosol)
   Genes: none (spontaneous)

8. 1-pyrroline-5-carboxylate dehydrogenase, EC 1.5.1.12
   1-Pyrroline-5-carboxylate + 2 H2O + NAD+ -> L-Glutamate + H+ + NADH  (cytosol)
   Genes: WP_020910999.1

9. Glutamate 5-kinase, EC 2.7.2.11
   ATP + L-Glutamate -> ADP + L-Glutamate 5-phosphate  (cytosol)
   Genes: WP_044555688.1

10. Glutamate-5-semialdehyde dehydrogenase, EC 1.2.1.41
   L-Glutamate 5-phosphate + H+ + NADPH -> L-Glutamate 5-semialdehyde + NADP+ + Phosphate  (cytosol)
   Genes: WP_020911367.1

11. Pyrroline-5-carboxylate reductase, EC 1.5.1.2
   1-Pyrroline-5-carboxylate + 2 H+ + NADPH -> NADP+ + L-Proline  (cytosol)
   Genes: WP_020913706.1

12. Proline dehydrogenase, EC 1.5.99.8
   FAD + L-Proline -> 1-Pyrroline-5-carboxylate + FADH2 + H+  (cytosol)
   Genes: WP_020910999.1

13. Succinate-semialdehyde dehydrogenase (NAD), EC 1.2.1.24
   H2O + NAD+ + Succinic semialdehyde -> 2 H+ + NADH + Succinate  (cytosol)
   Genes: WP_020910637.1 or WP_020911151.1

14. Succinate-semialdehyde dehydrogenase (NADP), EC 1.2.1.79
   H2O + NADP+ + Succinic semialdehyde -> 2 H+ + NADPH + Succinate  (cytosol)
   Genes: WP_020910637.1 or WP_020911151.1

15. Acetylornithine deacetylase, EC 3.5.1.16
   N2-Acetyl-L-ornithine + H2O -> Acetate + Ornithine  (cytosol)
   Genes: WP_020912172.1

16. Ornithine carbamoyltransferase, EC 2.1.3.3
   Carbamoyl phosphate + Ornithine <-> L-Citrulline + H+ + Phosphate  (cytosol)
   Genes: WP_020912175.1

17. Argininosuccinate synthase, EC 6.3.4.5
   L-Aspartate + ATP + L-Citrulline -> AMP + N(omega)-(L-Arginino)succinate + H+ + Diphosphate  (cytosol)
   Genes: WP_020912176.1 or WP_020912177.1

18. Argininosuccinate lyase, EC 4.3.2.1
   N(omega)-(L-Arginino)succinate <-> L-Arginine + Fumarate  (cytosol)
   Genes: WP_020912177.1

19. Arginine decarboxylase, EC 4.1.1.19
   L-Arginine + H+ -> Agmatine + CO2  (cytosol)
   Genes: WP_020913095.1

20. Agmatinase, EC 3.5.3.11
   Agmatine + H2O -> Putrescine + Urea  (cytosol)
   Genes: WP_020913093.1

21. Putrescine Transaminase, EC 2.6.1.82
   2-Oxoglutarate + Putrescine -> 4-Aminobutanal + L-Glutamate  (cytosol)

22. Spermidine synthase, EC 2.5.1.16
   S-Adenosylmethioninamine + Putrescine -> 5-Methylthioadenosine + H+ + Spermidine  (cytosol)
   Genes: WP_020911010.1

23. Methylthioadenosine nucleosidase, EC 3.2.2.9
   5-Methylthioadenosine + H2O -> 5-Methylthio-D-ribose + Adenine  (cytosol)
   Genes: WP_020913850.1

24. Arginine succinyltransferase, EC 2.3.1.109
   L-Arginine + Succinyl-CoA -> CoA + H+ + N2-Succinyl-L-arginine  (cytosol)
   Genes: WP_020910941.1

25. Succinylarginine dihydrolase, EC 3.5.3.23
   2 H+ + 2 H2O + N2-Succinyl-L-arginine -> CO2 + 2 Ammonium + N2-Succinyl-L-ornithine  (cytosol)
   Genes: WP_020910940.1 or WP_020911889.1

26. Succinylornithine transaminase, EC 2.6.1.81
   2-Oxoglutarate + N2-Succinyl-L-ornithine -> L-Glutamate + N2-Succinyl-L-glutamate 5-semialdehyde  (cytosol)
   Genes: WP_020910940.1

27. Succinylglutamic semialdehyde dehydrogenase, EC 1.2.1.71
   H2O + NAD+ + N2-Succinyl-L-glutamate 5-semialdehyde -> 2 H+ + NADH + N2-Succinyl-L-glutamate  (cytosol)
   Genes: WP_020910942.1

28. Succinylglutamate desuccinylase, EC 3.5.1.96
   H2O + N2-Succinyl-L-glutamate -> L-Glutamate + Succinate  (cytosol)
   Genes: WP_020912700.1

29. Ornithine cyclodeaminase, EC 4.3.1.12
   Ornithine -> Ammonium + L-Proline  (cytosol)
   Genes: WP_020913878.1

30. Adenosylmethionine decarboxylase, EC 4.1.1.50
   S-Adenosyl-L-methionine + H+ -> S-Adenosylmethioninamine + CO2  (cytosol)
   Genes: WP_020913094.1

31. Aminopeptidase (pro-gly)
   H2O + L-Prolinylglycine -> Glycine + L-Proline  (cytosol)
   Genes: WP_020911354.1 or WP_020912897.1 or WP_020914211.1 or WP_020914364.1

32. Arginine decarboxylase, EC 4.1.1.19
   L-Arginine + H+ -> Agmatine + CO2  (periplasm)
   Genes: WP_020913095.1

33. Carbamoyl-phosphate synthase (glutamine-hydrolysing), EC 6.3.5.5
   2 ATP + L-Glutamine + H2O + Bicarbonate -> 2 ADP + Carbamoyl phosphate + L-Glutamate + 2 H+ + Phosphate  (cytosol)
   Genes: WP_020911305.1 or WP_020911375.1 or WP_020911376.1 or (WP_020911375.1 and WP_020911376.1)

Genes: WP_020911152.1, WP_020912174.1, WP_020912318.1, WP_020912172.1, WP_020910940.1, WP_020913094.1, WP_020913093.1, WP_020912173.1, WP_020911354.1, WP_020912897.1, WP_020914211.1, WP_020914364.1, WP_020913095.1, WP_020912177.1, WP_020912176.1, WP_020910941.1, WP_020911305.1, WP_020911375.1, WP_020911376.1, WP_020911367.1, WP_044555688.1, WP_020913850.1, WP_020912175.1, WP_020913878.1, WP_020910999.1, WP_020913706.1, WP_020911889.1, WP_020912700.1, WP_020910942.1, WP_020911010.1, WP_020910637.1, WP_020911151.1

Subsystem: Arginine and proline metabolism